One subsystem of EMBL GEMs Lysobacter enzymogenes C3, a genome-scale metabolic model of Lysobacter enzymogenes C3: 78 reactions and 58 genes.
The model file names no subsystems; reactions are grouped by the subsystem or pathway that their identifiers have in BiGG, VMH, KEGG or MetaCyc, so a group may be only a fragment of its pathway.

- AMP + ATP <-> 2 ADP in the cytosol. Adenylate kinase (EC 2.7.4.3), encoded by WP_057946349.1.
- AMP + GTP <-> ADP + GDP in the cytosol. Adentylate kinase (GTP) (EC 2.7.4.4), encoded by WP_057946349.1.
- AMP + H2O -> Adenine + Alpha-D-Ribose 5-phosphate in the cytosol. AMP nucleosidase (EC 3.2.2.4), encoded by WP_057949325.1.
- Adenine + H+ + H2O -> Hypoxanthine + Ammonium in the cytosol. Adenine deaminase (EC 3.5.4.2), encoded by WP_082644661.1.
- H2O + Hypoxanthine + NAD+ -> H+ + NADH + Xanthine in the cytosol. Hypoxanthine dehydrogenase (EC 1.17.1.4), encoded by WP_057949148.1 or WP_078997461.1.
- H2O + NAD+ + Xanthine -> H+ + NADH + Urate in the cytosol. Xanthine dehydrogenase (EC 1.17.1.4), encoded by WP_057949148.1 or WP_078997461.1.
- Hypoxanthine + 5-Phospho-alpha-D-ribose 1-diphosphate -> IMP + Diphosphate in the cytosol. Hypoxanthine phosphoribosyltransferase (Hypoxanthine) (EC 2.4.2.8), encoded by WP_057947003.1.
- H2O + IMP -> Inosine + Phosphate in the cytosol. 5'-nucleotidase (IMP) (EC 3.1.3.5), encoded by WP_057946823.1.
- H2O + Inosine -> Hypoxanthine + D-Ribose in the cytosol. Inosine hydrolase (EC 3.2.2.8), encoded by WP_057946399.1.
- Deoxyinosine + Phosphate <-> 2-Deoxy-D-ribose 1-phosphate + Hypoxanthine in the cytosol. Purine-nucleoside phosphorylase (Deoxyinosine) (EC 2.4.2.4), no gene assigned.
- Deoxyuridine + Phosphate <-> 2-Deoxy-D-ribose 1-phosphate + Uracil in the cytosol. Deoxyuridine phosphorylase (EC 2.4.2.4), no gene assigned.
- 5-Phospho-alpha-D-ribose 1-diphosphate + Uracil -> Diphosphate + UMP in the cytosol. Uracil phosphoribosyltransferase (EC 2.4.2.9), encoded by WP_057948355.1.
- H2O + UMP -> Phosphate + Uridine in the cytosol. 5'-nucleotidase (UMP) (EC 3.1.3.5), encoded by WP_057946823.1 or WP_057950286.1.
- ATP + UMP <-> ADP + UDP in the cytosol. UMP kinase (EC 2.7.4.4), encoded by WP_057947917.1 or WP_057948245.1.
- Adenine + 5-Phospho-alpha-D-ribose 1-diphosphate -> AMP + Diphosphate in the cytosol. Adenine phosphoribosyltransferase (EC 2.4.2.8), encoded by WP_057948626.1.
- 2 ATP + H+ -> P1,P4-Bis(5'-adenosyl) tetraphosphate + Diphosphate in the cytosol. Ap4A synthetase (EC 2.7.7), encoded by WP_057947417.1.
- P1,P4-Bis(5'-adenosyl) tetraphosphate + H2O -> 2 ADP + 2 H+ in the cytosol. Ap4A hydrolase (EC 3.6.1.41), encoded by WP_082644310.1 or WP_082644607.1.
- ATP + H+ + H2O -> ITP + Ammonium in the cytosol. ATP amine hydrolysis (spontaneous) (EC 3.5.4.18), spontaneous (no gene).
- AMP + ITP <-> ADP + IDP in the cytosol. Adentylate kinase (ITP), encoded by WP_057946349.1.
- H2O + ITP -> H+ + IDP + Phosphate in the cytosol. Nucleoside-triphosphatase (ITP) (EC 3.6.1.5), encoded by WP_082644886.1.
- H2O + ITP -> H+ + IMP + Diphosphate in the cytosol. Nucleoside triphosphate pyrophosphorylase (itp) (EC 3.6.1.8), encoded by WP_057946384.1.
- Cytosine + H+ + H2O -> Ammonium + Uracil in the cytosol. Cytosine deaminase (EC 3.5.4.1), encoded by WP_057949121.1 or WP_057950139.1.
- ATP + CMP <-> ADP + CDP in the cytosol. Cytidylate kinase (CMP) (EC 2.7.4.25), encoded by WP_057947917.1.
- ATP + CDP <-> ADP + CTP in the cytosol. Nucleoside-diphosphate kinase (ATP:CDP) (EC 2.7.4.6), encoded by WP_057947902.1.
- CTP + H2O -> CDP + H+ + Phosphate in the cytosol. Nucleoside-triphosphatase (CTP) (EC 3.6.1.5), encoded by WP_082644886.1.
- CDP + Reduced thioredoxin -> DCDP + H2O + Oxidized thioredoxin in the cytosol. Ribonucleoside-diphosphate reductase (CDP) (EC 1.17.4.1), encoded by WP_057948300.1 or WP_057949064.1 or WP_057949414.1 or (WP_057946431.1 and WP_082644315.1).
- ATP + DCMP <-> ADP + DCDP in the cytosol. Cytidylate kinase (dCMP) (EC 2.7.4.25), encoded by WP_057947917.1.
- ATP + DCDP <-> ADP + DCTP in the cytosol. Nucleoside-diphosphate kinase (ATP:dCDP) (EC 2.7.4.6), encoded by WP_057947902.1.
- DCTP + H+ + H2O -> DUTP + Ammonium in the cytosol. DCTP deaminase (EC 3.5.4.13), encoded by WP_057948085.1.
- DUTP + H2O -> DUMP + H+ + Diphosphate in the cytosol. DUTP diphosphatase (EC 3.6.1.23), encoded by WP_057945904.1.
- DUMP + H2O -> Deoxyuridine + Phosphate in the cytosol. 5'-nucleotidase (dUMP) (EC 3.1.3.89), encoded by WP_057946823.1 or WP_057950286.1.
- ATP + Deoxyuridine -> ADP + DUMP + H+ in the cytosol. Deoxyuridine kinase (ATP:Deoxyuridine) (EC 2.7.1.21), encoded by WP_057945788.1.
- DUMP + 5,10-Methylenetetrahydrofolate -> 7,8-Dihydrofolate + DTMP in the cytosol. Thymidylate synthase (EC 2.1.1.45), encoded by WP_057948647.1.
- ATP + DTMP <-> ADP + DTDP in the cytosol. DTMP kinase (EC 2.7.4.9), encoded by WP_057946985.1.
- ATP + DTDP <-> ADP + DTTP in the cytosol. Nucleoside-diphosphate kinase (ATP:dTDP) (EC 2.7.4.6), encoded by WP_057947902.1.
- DTTP + H2O -> DTMP + H+ + Diphosphate in the cytosol. Nucleoside triphosphate pyrophosphorylase (dttp) (EC 3.6.1.19), encoded by WP_082644612.1.
- DTMP + H2O -> Phosphate + Thymidine in the cytosol. 5'-nucleotidase (dTMP) (EC 3.1.3.89), encoded by WP_057946823.1 or WP_057950286.1.
- ATP + Thymidine -> ADP + DTMP + H+ in the cytosol. Thymidine kinase (ATP:thymidine) (EC 2.7.1.21), encoded by WP_057945788.1.
- ATP + DUMP <-> ADP + DUDP in the cytosol. Uridylate kinase (dUMP) (EC 2.7.4.9), encoded by WP_057948245.1.
- ATP + DUDP <-> ADP + DUTP in the cytosol. Nucleoside-diphosphate kinase (ATP:dUDP) (EC 2.7.4.6), encoded by WP_057947902.1.
- DCTP + H2O -> DCMP + H+ + Diphosphate in the cytosol. Nucleoside triphosphate pyrophosphorylase (dctp) (EC 3.6.1.65), encoded by WP_057947737.1 or WP_082644612.1 or WP_082644636.1.
- DCMP + H2O -> Deoxycytidine + Phosphate in the cytosol. 5'-nucleotidase (dCMP) (EC 3.1.3.89), encoded by WP_057946823.1.
- CTP + H2O -> CMP + H+ + Diphosphate in the cytosol. Nucleoside triphosphate pyrophosphorylase (ctp) (EC 3.6.1.8), encoded by WP_057947737.1 or WP_082644612.1 or WP_082644636.1.
- 2 GTP -> 2 Diphosphate + Cyclic diguanosine monophosphate in the cytosol. Diguanylate cyclase, encoded by WP_057946374.1 or WP_057946866.1 or WP_057947072.1 or WP_057947163.1 or WP_057947544.1 or WP_057947949.1 or WP_057948340.1 or WP_057948808.1 or WP_057948809.1 or WP_057948963.1 or WP_057949218.1 or WP_082644313.1 or WP_082644520.1 or WP_082644558.1.
- GTP + 2 H2O -> GMP + 2 H+ + 2 Phosphate in the cytosol. GTP diphosphohydrolase (EC 3.6.1.5), encoded by WP_082644660.1.
- ATP + GMP <-> ADP + GDP in the cytosol. Guanylate kinase (GMP:ATP) (EC 2.7.4.8), encoded by WP_057946388.1.
- GMP + H2O -> Guanosine + Phosphate in the cytosol. 5'-nucleotidase (GMP) (EC 3.1.3.5), encoded by WP_057946823.1.
- GTP + H+ + H2O -> Ammonium + XTP in the cytosol. GTP amine hydrolysis (spontaneous), spontaneous (no gene).
- H2O + XTP -> H+ + Diphosphate + Xanthosine 5'-phosphate in the cytosol. Nucleoside triphosphate pyrophosphorylase (xtp) (EC 3.6.1.66), encoded by WP_057946384.1.
- H2O + Xanthosine 5'-phosphate -> Phosphate + Xanthosine in the cytosol. 5'-nucleotidase (XMP) (EC 3.1.3.5), encoded by WP_057946823.1.
- H2O + Xanthosine -> D-Ribose + Xanthine in the cytosol. Xanthosine hydrolase (EC 3.2.2.1), encoded by WP_057946399.1.
- Guanine + H+ + H2O -> Ammonium + Xanthine in the cytosol. Guanine deaminase (EC 3.5.4.3), encoded by WP_057950049.1 or WP_082644372.1 or WP_082644705.1.
- Guanine + 5-Phospho-alpha-D-ribose 1-diphosphate -> GMP + Diphosphate in the cytosol. Guanine phosphoribosyltransferase (EC 2.4.2.8), encoded by WP_057947003.1.
- H2O + 5-Phosphoguanylyl(3->5)guanosine -> 2 GMP + H+ in the cytosol. Linear diguanylate phosphodiesterase, no gene assigned.
- ATP + GDP <-> ADP + GTP in the cytosol. Nucleoside-diphosphate kinase (ATP:GDP) (EC 2.7.4.6), encoded by WP_057947902.1.
- ATP + UDP <-> ADP + UTP in the cytosol. Nucleoside-diphosphate kinase (ATP:UDP) (EC 2.7.4.6), encoded by WP_057947902.1.
- H2O + UTP -> H+ + Diphosphate + UMP in the cytosol. Nucleoside triphosphate pyrophosphorylase (utp) (EC 3.6.1.8), encoded by WP_082644612.1.
- ATP + H+ + Nicotinate D-ribonucleotide <-> Deamino-NAD+ + Diphosphate in the cytosol. Nicotinate-nucleotide adenylyltransferase (EC 2.7.7.18), encoded by WP_057946735.1 or WP_057948291.1.
- DIMP + H2O -> Deoxyinosine + Phosphate in the cytosol. 5'-nucleotidase (dIMP), encoded by WP_057946823.1.
- CMP + H2O -> Cytidine + Phosphate in the cytosol. 5'-nucleotidase (CMP) (EC 3.1.3.91), encoded by WP_057946823.1.
- AMP + H2O -> Adenosine + Phosphate in the cytosol. 5'-nucleotidase (AMP) (EC 3.1.3.5), encoded by WP_057946823.1.
- Adenosine + H+ + H2O -> Inosine + Ammonium in the cytosol. Adenosine deaminase (EC 3.5.4.4), encoded by WP_057949817.1.
- Adenosine + ATP -> ADP + AMP + H+ in the cytosol. Adenosine kinase (EC 2.7.1.74), encoded by WP_057946349.1 or WP_057949113.1.
- GTP + H2O -> GDP + H+ + Phosphate in the cytosol. Nucleoside-triphosphatase (GTP) (EC 3.6.5.6), encoded by WP_082644886.1.
- GTP + H2O -> GMP + H+ + Diphosphate in the cytosol. Nucleoside triphosphate pyrophosphorylase (gtp) (EC 3.6.1.8), encoded by WP_082644612.1 or WP_082644636.1.
- ATP + H2O -> AMP + H+ + Diphosphate in the cytosol. Nucleoside triphosphate pyrophosphorylase (atp) (EC 3.6.1.8), encoded by WP_082644612.1.
- ADP + Reduced thioredoxin -> DADP + H2O + Oxidized thioredoxin in the cytosol. Ribonucleoside-diphosphate reductase (ADP) (EC 1.17.4.1), encoded by WP_057948300.1 or WP_057949064.1 or WP_057949414.1 or (WP_057946431.1 and WP_082644315.1).
- ATP + DAMP <-> ADP + DADP in the cytosol. Deoxyadenylate kinase (EC 2.7.4.3), encoded by WP_057945952.1 or WP_057946349.1.
- ATP + DADP <-> ADP + DATP in the cytosol. Nucleoside-diphosphate kinase (ATP:dADP) (EC 2.7.4.6), encoded by WP_057947902.1.
- DATP + H2O -> DAMP + H+ + Diphosphate in the cytosol. Nucleoside triphosphate pyrophosphorylase (datp) (EC 3.6.1.19), encoded by WP_082644612.1.
- DAMP + H2O -> Deoxyadenosine + Phosphate in the cytosol. 5'-nucleotidase (dAMP) (EC 3.1.3.89), encoded by WP_057946823.1.
- Deoxyadenosine + H+ + H2O -> Deoxyinosine + Ammonium in the cytosol. Deoxyadenosine deaminase (EC 3.5.4.4), encoded by WP_057949817.1.
- GDP + Reduced thioredoxin -> DGDP + H2O + Oxidized thioredoxin in the cytosol. Ribonucleoside-diphosphate reductase (GDP) (EC 1.17.4.1), encoded by WP_057948300.1 or WP_057949064.1 or WP_057949414.1 or (WP_057946431.1 and WP_082644315.1).
- ATP + DGMP <-> ADP + DGDP in the cytosol. Deoxyguanylate kinase (dGMP:ATP) (EC 2.7.4.8), encoded by WP_057946388.1.
- ATP + DGDP <-> ADP + DGTP in the cytosol. Nucleoside-diphosphate kinase (ATP:dGDP) (EC 2.7.4.6), encoded by WP_057947902.1.
- DGTP + H2O -> DGMP + H+ + Diphosphate in the cytosol. Nucleoside triphosphate pyrophosphorylase (dgtp) (EC 3.6.1.19), encoded by WP_082644612.1 or WP_082644636.1.
- DGMP + H2O -> Deoxyguanosine + Phosphate in the cytosol. 5'-nucleotidase (dGMP) (EC 3.1.3.89), encoded by WP_057946823.1.
- Reduced thioredoxin + UDP -> DUDP + H2O + Oxidized thioredoxin in the cytosol. Ribonucleoside-diphosphate reductase (UDP) (EC 1.17.4.1), encoded by WP_057948300.1 or WP_057949064.1 or WP_057949414.1 or (WP_057946431.1 and WP_082644315.1).

Subsystem: Nucleotide Salvage Pathway